Pathway: Circadian rhythm - fly - Pieris brassicae (large cabbage white)
KEGG pathway pbx04711
Organism: Pieris brassicae (large cabbage white) (Eukaryotes > Animals > Insects > Lepidoptera)
The steps and any description are KEGG's general ones. This genome's genes are matched to them by orthology.
Class: Organismal Systems > Environmental adaptation

[Interactions and regulation (reference wiring, genes placed by orthology)]
sgg phosphorylates tim.
tim activates the complex of tim + dco.
The complex of tim + dco changes state to the complex of dco + tim.
The complex of dco + tim changes state to dco.
dco inhibits the complex of cyc + Clk.
The complex of cyc + Clk induces expression of cwo, vri, Pdp1 and tim.
Pdp1 induces expression of Clk and cyc.
vri represses expression of Clk and cyc.

[Genes]
dco (123714839): casein kinase I [K08960; EC 2.7.11.1]
Lsm12a (123715667): LSM12 homolog A-like [K23643]
123709239: uncharacterized protein LOC123709239 isoform X1 [K23644]
tim (123712641): protein timeless [K12074]
Clk (123718982): circadian locomoter output cycles protein kaput isoform X1 [K02223; EC 2.3.1.48]
cyc (123718757): protein cycle [K02296]
cwo (123711665): transcription factor cwo isoform X1 [K27237]
vri (123715188): nuclear factor interleukin-3-regulated protein [K12114]
Pdp1 (123718474): hepatic leukemia factor isoform X1 [K09057]
sgg (123706937): glycogen synthase kinase-3 beta-like isoform X1 [K03083; EC 2.7.11.26]
